One subsystem of Path2Models BMID000000142784, a genome-scale metabolic model of Leishmania mexicana (strain MHOM/GT/2001/U1103): 30 reactions and 18 genes.
The model assigns no subsystems; reactions are grouped by the KEGG pathway of their KEGG reaction, so a group may be only a fragment of its pathway. Arrows are two-way because the pipeline did not curate directions.

1. L-Citrulline:L-aspartate ligase (AMP-forming), EC 6.3.4.5
   H(+) + diphosphate(3-) + AMP + (N(omega)-L-arginino)succinate(1-) <=> L-citrulline zwitterion + ATP + L-aspartate(1-)  (intracellular)
   Genes: LMXM_23_0260

2. N-acetyl-L-citrulline amidohydrolase, EC 3.5.1.16, 3.5.1.-
   H2O + N-acetyl-L-citrullinate <=> L-citrulline zwitterion + acetate  (intracellular)
   Genes: LMXM_07_0270 or LMXM_08_29_1570

3. N2-Acetyl-L-ornithine amidohydrolase, EC 3.5.1.14, 3.5.1.16
   H2O + N(2)-acetyl-L-ornithine zwitterion <=> L-ornithinium(1+) + acetate  (intracellular)
   Genes: LMXM_07_0270 or LMXM_08_29_1570

4. L-Arginine amidinohydrolase, EC 3.5.3.1
   H2O + L-argininium(1+) <=> L-ornithinium(1+) + urea  (intracellular)
   Genes: LMXM_34_1480

5. L-ornithine carboxy-lyase (putrescine-forming), EC 4.1.1.17
   H(+) + L-ornithinium(1+) <=> putrescine + CO(2)  (intracellular)
   Genes: LMXM_12_0280

6. S-adenosyl-L-methionine carboxy-lyase [(5-deoxy-5-adenosyl)(3-aminopropyl)methylsulfonium-forming], EC 4.1.1.50
   H(+) + S-adenosyl-L-methionine <=> CO(2) + S-adenosylmethioninaminium  (intracellular)
   Genes: LMXM_29_3110 or LMXM_29_3120

7. S-adenosylmethioninamine:putrescine 3-aminopropyltransferase, EC 2.5.1.16
   H(+) + spermidine(3+) + 5'-S-methyl-5'-thioadenosine <=> putrescine + S-adenosylmethioninaminium  (intracellular)
   Genes: LMXM_04_0580

8. S-adenosylmethioninamine:spermidine 3-aminopropyltransferase, EC 2.5.1.16, 2.5.1.22
   H(+) + 5'-S-methyl-5'-thioadenosine + spermine(4+) <=> spermidine(3+) + S-adenosylmethioninaminium  (intracellular)
   Genes: LMXM_04_0580

9. Agmatine amidinohydrolase, EC 3.5.3.11
   H2O + agmatinium(2+) <=> urea + putrescine  (intracellular)
   Genes: LMXM_23_0070

10. N2-Acetyl-L-ornithine:L-glutamate N-acetyltransferase, EC 2.3.1.35
   L-ornithinium(1+) + N-acetyl-L-glutamate(2-) <=> N(2)-acetyl-L-ornithine zwitterion + L-glutamate  (intracellular)
   Genes: LMXM_07_0270 or LMXM_08_29_1570

11. L-glutamate:NAD+ oxidoreductase (deaminating), EC 1.4.1.2, 1.4.1.3, 1.4.1.4
   H2O + NAD(+) + L-glutamate <=> H(+) + NADH(2-) + NH4(+) + 2-oxoglutarate  (intracellular)
   Genes: LMXM_15_1010 or LMXM_28_2910

12. L-Glutamate:NADP+ oxidoreductase (deaminating), EC 1.4.1.13, 1.4.1.2, 1.4.1.3, 1.4.1.4
   H2O + NADP(+) + L-glutamate <=> H(+) + NH4(+) + 2-oxoglutarate + NADPH  (intracellular)
   Genes: LMXM_28_2910 or LMXM_15_1010

13. L-erythro-4-hydroxyglutamate:2-oxoglutarate aminotransferase, EC 2.6.1.1, 2.6.1.23
   2-oxoglutarate + 4-hydroxy-L-glutamate(1-) <=> L-glutamate + D-4-hydroxy-2-oxoglutarate  (intracellular)
   Genes: LMXM_24_0370 or LMXM_34_0820

14. D-Aspartate:2-oxoglutarate aminotransferase, EC 2.6.1.21
   4-hydroxy-L-glutamate(1-) + oxaloacetate <=> D-4-hydroxy-2-oxoglutarate + D-aspartate(1-)  (intracellular)
   Genes: LMXM_24_0370 or LMXM_34_0820

15. L-Glutamate:ammonia ligase (ADP-forming), EC 6.3.1.2
   H(+) + L-glutamine zwitterion + ADP + phosphate <=> NH4(+) + ATP + L-glutamate  (intracellular)
   Genes: LMXM_06_0370

16. (S)-1-pyrroline-5-carboxylate:NAD+ oxidoreductase, EC 1.5.1.-, 1.5.1.12
   2 H2O + (S)-1-pyrroline-5-carboxylate + NAD(+) <=> H(+) + NADH(2-) + L-glutamate  (intracellular)
   Genes: LMXM_03_0200

17. (S)-1-pyrroline-5-carboxylate:NADP+ oxidoreductase, EC 1.5.1.12
   2 H2O + (S)-1-pyrroline-5-carboxylate + NADP(+) <=> H(+) + NADPH + L-glutamate  (intracellular)
   Genes: LMXM_03_0200

18. L-Glutamate 5-semialdehyde:NAD+ oxidoreductase, EC 1.5.1.12
   H2O + L-glutamic 5-semialdehyde zwitterion + NAD(+) <=> 2 H(+) + NADH(2-) + L-glutamate  (intracellular)
   Genes: LMXM_03_0200

19. ATP:L-glutamate 5-phosphotransferase, EC 2.7.2.11
   ATP + L-glutamate <=> L-gamma-glutamyl phosphate(2-) + ADP  (intracellular)
   Genes: LMXM_26_2710

20. L-glutamate-5-semialdehyde:NADP+ 5-oxidoreductase (phosphorylating), EC 1.2.1.41
   H(+) + L-gamma-glutamyl phosphate(2-) + NADPH <=> L-glutamic 5-semialdehyde zwitterion + NADP(+) + phosphate  (intracellular)
   Genes: LMXM_31_3140

21. L-Proline:NADP+ 5-oxidoreductase, EC 1.5.1.2
   2 H(+) + (S)-1-pyrroline-5-carboxylate + NADPH <=> L-proline + NADP(+)  (intracellular)
   Genes: LMXM_13_1680

22. trans-4-Hydroxy-L-proline:NADP+ 5-oxidoreductase, EC 1.5.1.12, 1.5.1.2
   H(+) + H(+) + NADPH + 1-pyrroline-3-hydroxy-5-carboxylate <=> NADP(+) + trans-4-hydroxy-L-proline zwitterion  (intracellular)
   Genes: LMXM_13_1680

23. trans-4-Hydroxy-L-proline:NAD+ 5-oxidoreductase, EC 1.5.1.12, 1.5.1.2
   H(+) + H(+) + NADH(2-) + 1-pyrroline-3-hydroxy-5-carboxylate <=> NAD(+) + trans-4-hydroxy-L-proline zwitterion  (intracellular)
   Genes: LMXM_13_1680

24. trans-4-Hydroxy-L-proline:(acceptor) oxidoreductase, EC 1.5.-.-, 1.5.1.12, 1.5.99.8
   H(+) + FADH2 + 1-pyrroline-3-hydroxy-5-carboxylate <=> trans-4-hydroxy-L-proline zwitterion + FAD  (intracellular)
   Genes: LMXM_13_1680

25. L-Proline:NAD+ 5-oxidoreductase, EC 1.5.1.2, 1.5.99.8
   H(+) + H(+) + NADH(2-) + (S)-1-pyrroline-5-carboxylate <=> L-proline + NAD(+)  (intracellular)
   Genes: LMXM_13_1680

26. L-1-Pyrroline-3-hydroxy-5-carboxylate:NAD+ oxidoreductase, EC 1.5.1.-, 1.5.1.12
   2 H2O + NAD(+) + 1-pyrroline-3-hydroxy-5-carboxylate <=> H(+) + NADH(2-) + 4-hydroxy-L-glutamate(1-)  (intracellular)
   Genes: LMXM_03_0200

27. L-1-Pyrroline-3-hydroxy-5-carboxylate:NADP+ oxidoreductase, EC 1.5.1.12
   2 H2O + NADP(+) + 1-pyrroline-3-hydroxy-5-carboxylate <=> H(+) + 4-hydroxy-L-glutamate(1-) + NADPH  (intracellular)
   Genes: LMXM_03_0200

28. L-erythro-4-Hydroxyglutamate:NAD+ oxidoreductase, EC 1.5.1.12, 1.5.99.8
   H2O + L-4-hydroxyglutamate semialdehyde + NAD(+) <=> 2 H(+) + NADH(2-) + 4-hydroxy-L-glutamate(1-)  (intracellular)
   Genes: LMXM_03_0200

29. L-proline:(acceptor) oxidoreductase, EC 1.5.99.8
   H(+) + AH2 + (S)-1-pyrroline-5-carboxylate <=> L-proline + an oxidized electron acceptor  (intracellular)
   Genes: LMXM_13_1680

30. L-Glutamine amidohydrolase, EC 1.4.1.13, 1.4.7.1, 3.5.1.2, 3.5.1.38, 4.3.3.6, 6.3.5.4, 6.3.5.5
   H2O + L-glutamine zwitterion <=> NH4(+) + L-glutamate  (intracellular)
   Genes: LMXM_06_0370

Subsystem: Arginine and proline metabolism